Organism: Chlorocebus sabaeus. Proteins placed by automatic annotation (unreviewed entries).

Member: cholesterol 7alpha-monooxygenase (EC 1.14.14.23). Genes: CYP7A1 (A0A0D9RPV8)
  cholesterol + reduced [NADPH--hemoprotein reductase] + O2 = 7alpha-hydroxycholesterol + oxidized [NADPH--hemoprotein reductase] + H2O + H(+) [RHEA:21812]

Pathway: bile acid biosynthesis (lipid metabolism) in Chlorocebus sabaeus.
